One subsystem of Gut microbiome atlas model msp_0456, a genome-scale metabolic model of unclassified Gemmiger (metagenomic species pangenome msp_0456): 6 reactions.
The model file names no subsystems; reactions are grouped by the subsystem or pathway that their identifiers have in BiGG, VMH, KEGG or MetaCyc, so a group may be only a fragment of its pathway.

- H2O + trans-2-Enoyl-OPC8-CoA => 3-Hydroxy-OPC8-CoA in the cytosol. rxn07679 (EC 4.2.1.17, 4.2.1.74), no gene assigned.
- CoA + 3-Oxo-OPC8-CoA => Acetyl-CoA + OPC6-CoA in the cytosol. rxn07681 (EC 2.3.1.16), no gene assigned.
- H2O + trans-2-Enoyl-OPC6-CoA => 3-Hydroxy-OPC6-CoA in the cytosol. rxn07683 (EC 4.2.1.17, 4.2.1.74), no gene assigned.
- CoA + 3-Oxo-OPC6-CoA => Acetyl-CoA + OPC4-CoA in the cytosol. rxn07685 (EC 2.3.1.16), no gene assigned.
- H2O + trans-2-Enoyl-OPC4-CoA => 3-Hydroxy-OPC4-CoA in the cytosol. rxn07687 (EC 4.2.1.17, 4.2.1.74), no gene assigned.
- CoA + 3-Oxo-OPC4-CoA => Acetyl-CoA + (+)-7-Isojasmonic acid CoA in the cytosol. rxn07689 (EC 2.3.1.16), no gene assigned.

Subsystem: alpha-Linolenic acid metabolism